A KEGG organism pathway
Organism: Butyricimonas faecalis (Prokaryotes > Bacteria > Bacteroidota > Butyricimonas)
Projected from a reference pathway through KEGG orthologs, so not all of it need apply to this organism.

Reaction sequence 1
Step 1: Pimeloyl-[acyl-carrier protein] => 8-Amino-7-oxononanoate. Pimeloyl-[acyl-carrier protein] + L-Alanine <=> 8-Amino-7-oxononanoate + Acyl-carrier protein + CO2 (R10124, EC 2.3.1.47). Catalysed by 8-amino-7-oxononanoate synthase: D8S85_03470.
Step 2: New starting compound: Pimeloyl-CoA => 8-Amino-7-oxononanoate. Pimeloyl-CoA + L-Alanine <=> 8-Amino-7-oxononanoate + CoA + CO2 (R03210, EC 2.3.1.47). Catalysed by 8-amino-7-oxononanoate synthase: D8S85_03470.
Step 3: 8-Amino-7-oxononanoate => 7,8-Diaminononanoate. S-Adenosyl-L-methionine + 8-Amino-7-oxononanoate <=> S-Adenosyl-4-methylthio-2-oxobutanoate + 7,8-Diaminononanoate (R03231, EC 2.6.1.62). Catalysed by adenosylmethionine---8-amino-7-oxononanoate aminotransferase: D8S85_03475.
Step 4: 7,8-Diaminononanoate => Dethiobiotin. ATP + 7,8-Diaminononanoate + CO2 <=> ADP + Orthophosphate + Dethiobiotin (R03182, EC 6.3.3.3). Catalysed by dethiobiotin synthetase: bioD (D8S85_03455).
Step 5: Dethiobiotin => Biotin. Dethiobiotin + Sulfur donor + 2 S-Adenosyl-L-methionine + 2 e- + 2 H+ <=> Biotin + 2 L-Methionine + 2 5'-Deoxyadenosine (R01078, EC 2.8.1.6). Catalysed by biotin synthase: bioB (D8S85_03480), hydE (D8S85_08035).

Reaction sequence 2 (genes listed for only part of it)
Step 1: Malonyl-[acyl-carrier protein] => Malonyl-[acp] methyl ester. S-Adenosyl-L-methionine + Malonyl-[acyl-carrier protein] <=> S-Adenosyl-L-homocysteine + Malonyl-[acp] methyl ester (R09543, EC 2.1.1.197). Catalysed by malonyl-CoA O-methyltransferase: bioC (D8S85_03460).
Step 2: Malonyl-[acp] methyl ester => 3-Ketoglutaryl-[acp] methyl ester. Malonyl-[acp] methyl ester + Malonyl-[acyl-carrier protein] <=> 3-Ketoglutaryl-[acp] methyl ester + CO2 + Acyl-carrier protein (R10115, EC 2.3.1.179). Catalysed by 3-oxoacyl-[acyl-carrier-protein] synthase II: fabF (D8S85_12655).
Step 3: 3-Ketoglutaryl-[acp] methyl ester => 3-Hydroxyglutaryl-[acp] methyl ester. 3-Ketoglutaryl-[acp] methyl ester + NADPH + H+ <=> 3-Hydroxyglutaryl-[acp] methyl ester + NADP+ (R10116, EC 1.1.1.100). Catalysed by 3-oxoacyl-[acyl-carrier protein] reductase: fabG (D8S85_03375).
Step 4: 3-Hydroxyglutaryl-[acp] methyl ester => Enoylglutaryl-[acp] methyl ester. Reaction R10117. No gene is listed for this step.
Step 5: Enoylglutaryl-[acp] methyl ester => Glutaryl-[acp] methyl ester. Enoylglutaryl-[acp] methyl ester + NADPH + H+ <=> Glutaryl-[acp] methyl ester + NADP+ (R10118, EC 1.3.1.10). Catalysed by enoyl-[acyl-carrier protein] reductase I: D8S85_02600.
Step 6: Glutaryl-[acp] methyl ester => 3-Ketopimeloyl-[acp] methyl ester. Glutaryl-[acp] methyl ester + Malonyl-[acyl-carrier protein] <=> 3-Ketopimeloyl-[acp] methyl ester + CO2 + Acyl-carrier protein (R10119, EC 2.3.1.179). Catalysed by 3-oxoacyl-[acyl-carrier-protein] synthase II: fabF.
Step 7: 3-Ketopimeloyl-[acp] methyl ester => 3-Hydroxypimeloyl-[acp] methyl ester. 3-Ketopimeloyl-[acp] methyl ester + NADPH + H+ <=> 3-Hydroxypimeloyl-[acp] methyl ester + NADP+ (R10120, EC 1.1.1.100). Catalysed by 3-oxoacyl-[acyl-carrier protein] reductase: fabG.
Step 8: 3-Hydroxypimeloyl-[acp] methyl ester => Enoylpimeloyl-[acp] methyl ester. Reaction R10121. No gene is listed for this step.
Step 9: Enoylpimeloyl-[acp] methyl ester => Pimeloyl-[acyl-carrier protein] methyl ester. Enoylpimeloyl-[acp] methyl ester + NADPH + H+ <=> Pimeloyl-[acyl-carrier protein] methyl ester + NADP+ (R10122, EC 1.3.1.10). Catalysed by enoyl-[acyl-carrier protein] reductase I: D8S85_02600.
Step 10: Pimeloyl-[acyl-carrier protein] methyl ester => Pimeloyl-[acyl-carrier protein]. Pimeloyl-[acyl-carrier protein] methyl ester + H2O <=> Pimeloyl-[acyl-carrier protein] + Methanol (R09725, EC 3.1.1.85). Catalysed by pimeloyl-[acyl-carrier protein] methyl ester esterase: D8S85_03465.

Further reactions
8-Amino-7-(carboxyamino)nonanoate => Dethiobiotin. 8-Amino-7-(carboxyamino)nonanoate + ATP <=> Dethiobiotin + ADP + Orthophosphate (R12934, EC 6.3.3.3). Catalysed by dethiobiotin synthetase: bioD.
Biotin => Biotinyl-5'-AMP. ATP + Biotin <=> Diphosphate + Biotinyl-5'-AMP (R01074, EC 6.3.4.15). Catalysed by BirA family transcriptional regulator, biotin operon repressor / biotin---[acetyl-CoA-carboxylase] ligase: D8S85_07850.
Biotinyl-5'-AMP => Holo-[carboxylase]. Biotinyl-5'-AMP + Apo-[carboxylase] <=> AMP + Holo-[carboxylase] (R05145, EC 6.3.4.15). Catalysed by BirA family transcriptional regulator, biotin operon repressor / biotin---[acetyl-CoA-carboxylase] ligase: D8S85_07850.

The pathway described above: Biotin metabolism - Butyricimonas faecalis
KEGG pathway buy00780
Class: Metabolism > Metabolism of cofactors and vitamins

Biotin (vitamin H or vitamin B7) is the essential cofactor of biotin-dependent carboxylases, such as pyruvate carboxylase and acetyl-CoA carboxylase. Mammals cannot synthesize biotin, while in bacteria, fungi, and plants it is synthesized from pimelate thioester through different pathways. In E. coli and many organisms, pimelate thioester is derived from malonyl-ACP. The pathway starts with the methylation to malonyl-ACP methyl ester, followed by the fatty acid chain elongation cycle to form pimeloyl-ACP methyl ester, which is then demethylated to form pimeloyl-ACP. Pimeloyl-ACP is converted to biotin through the final four steps in the biotin bicyclic ring assembly, which are conserved among biotin-producing organisms. In B. subtilis, biotin is derived from pimeloyl-ACP formed by oxidative cleavage of long-chain acyl-ACPs. Some bacteria synthesize biotin from pimeloyl-CoA derived from pimelate. Biotin is covalently attached to biotin-dependent carboxylase by biotin protein ligase, also known as holocarboxylase synthase in mammals, to form an active holocarboxylase. After degradation of the biotinylated carboxylase into biocytin, it is further degraded by biotinidase to release free biotin, which is recycled in holocarboxylase synthesis. Biotin is catabolized by beta-oxidation of the valeric acid side chain or oxidation of sulfur in the heterocyclic ring.

Modules complete in this genome
Biotin biosynthesis, pimeloyl-ACP/CoA => biotin (M00123)
